EMBL GEMs Bhargavaea cecembensis DSE10: Carbohydrates and related molecules
Organism: Bhargavaea cecembensis DSE10
13 reactions and 10 genes.
The model file names no subsystems; reactions are grouped by the subsystem or pathway that their identifiers have in BiGG, VMH, KEGG or MetaCyc, so a group may be only a fragment of its pathway.

1. Aldehyde dehydrogenase  propanal  NAD
   H2O + Nicotinamide adenine dinucleotide + Propanal -> 2 H+ + Nicotinamide adenine dinucleotide - reduced + Propionate (n-C3:0)  (cytosol)
   Genes: WP_008297989.1

2. Aldehyde dehydrogenase  aminoacetaldehyde  NAD
   H2O + Nicotinamide adenine dinucleotide + Aminoacetaldehyde -> Glycine + H+ + Nicotinamide adenine dinucleotide - reduced  (cytosol)
   Genes: WP_008297989.1

3. Aldehyde dehydrogenase  hexanal  NAD, EC 1.2.1.3, 1.2.1.36, 1.2.1.48
   H2O + Nicotinamide adenine dinucleotide + Hexanal -> 2 H+ + Hexanoate (n-C6:0) + Nicotinamide adenine dinucleotide - reduced  (cytosol)
   Genes: WP_008297989.1

4. Arabinose reductase, EC 1.1.1.2, 1.1.1.21
   L-Arabinose + H+ + Nicotinamide adenine dinucleotide phosphate - reduced <-> Nicotinamide adenine dinucleotide phosphate + L Arabinitol  (cytosol)
   Genes: WP_035002634.1

5. FORAMD, EC 3.5.1.49
   H2O + Formamide -> Formate + Ammonium  (cytosol)

6. Galactarate dehydratase, EC 4.2.1.42
   D Galactarate -> H2O + 5 Dehydro 4 deoxy D glucarate  (cytosol)
   Genes: WP_008298093.1

7. 5 dehydro 4 deoxyglucarate aldolase, EC 4.1.2.20
   5 Dehydro 4 deoxy D glucarate -> Pyruvate + 2 Hydroxy 3 oxopropanoate  (cytosol)

8. 2 hydroxy 3 oxopropionate reductase  NAD, EC 1.1.1, 1.1.1.60
   (R)-Glycerate + Nicotinamide adenine dinucleotide <-> H+ + Nicotinamide adenine dinucleotide - reduced + 2 Hydroxy 3 oxopropanoate  (cytosol)
   Genes: WP_008300978.1

9. Glucarate dehydratase, EC 4.2.1.40
   D-Glucarate -> H2O + 5 Dehydro 4 deoxy D glucarate  (cytosol)
   Genes: WP_008298088.1

10. Glyoxalate carboligase, EC 4.1.1.47
   2 Glyoxylate + H+ -> CO2 + 2 Hydroxy 3 oxopropanoate  (cytosol)
   Genes: WP_008300069.1

11. Methyl cis aconitase
   2-Methylcitrate <-> Methylisocitrate  (cytosol)

12. Succinate dehydrogenase
   Flavin adenine dinucleotide reduced [cytosol] + 2 H+ [extracellular space] + Menaquinone 7 [cytosol] -> Flavin adenine dinucleotide oxidized [cytosol] + 2 H+ [cytosol] + Menaquinol 7 [cytosol]
   Genes: WP_008301009.1 and WP_008301010.1 and WP_008301011.1

13. Tartrate decarboxylase, EC 4.1.1.73
   H+ + L-tartrate -> CO2 + (R)-Glycerate  (cytosol)
   Genes: WP_008300619.1